Path2Models BMID000000141350: Butanoate metabolism
Organism: Serratia sp. AS12
23 reactions and 70 genes.
The model assigns no subsystems; reactions are grouped by the KEGG pathway of their KEGG reaction, so a group may be only a fragment of its pathway. Arrows are two-way because the pipeline did not curate directions.

- H(+) + crotonoyl-CoA(4-) + FADH2 <-> H(+) + butanoyl-CoA + FAD in the intracellular. Butanoyl-CoA:oxygen 2-oxidoreductase (EC 1.3.3.6, 1.3.8.1, 1.3.8.7, 1.3.99.-, 1.3.99.2, 1.3.99.3), encoded by SerAS12_0874.
- H(+) + NADH(2-) + butanoyl-CoA <-> butanal + CoA + NAD(+) in the intracellular. butanal:NAD+ oxidoreductase (CoA-acylating) (EC 1.2.1.10, 1.2.1.57), encoded by SerAS12_2735.
- H(+) + NADH(2-) + butanal <-> butan-1-ol + NAD(+) in the intracellular. R03544 (EC 1.1.1.-), no gene assigned.
- H(+) + butanal + NADPH <-> butan-1-ol + NADP(+) in the intracellular. R03545 (EC 1.1.1.-), encoded by MetaCyc_GH4I_4457_MONOMER.
- 2 H(+) + succinate(2-) + NADPH <-> 4-oxobutanoate + H2O + NADP(+) in the intracellular. Succinate-semialdehyde:NADP+ oxidoreductase (EC 1.2.1.16, 1.2.1.79), encoded by SerAS12_1332 or SerAS12_2546 or SerAS12_4414 or MetaCyc_GH4I_4510_MONOMER or MetaCyc_GH4I_1385_MONOMER.
- H(+) + acetoacetyl-CoA(4-) + NADPH <-> (S)-3-hydroxybutanoyl-CoA(4-) + NADP(+) in the intracellular. (S)-3-Hydroxybutanoyl-CoA:NADP+ oxidoreductase (EC 1.1.1.157, 1.1.1.35), encoded by SerAS12_1779 or SerAS12_3151 or SerAS12_0217 or SerAS12_3570.
- H(+) + NADH(2-) + acetoacetyl-CoA(4-) <-> (S)-3-hydroxybutanoyl-CoA(4-) + NAD(+) in the intracellular. (S)-3-Hydroxybutanoyl-CoA:NAD+ oxidoreductase (EC 1.1.1.157, 1.1.1.211, 1.1.1.35), encoded by SerAS12_0217 or SerAS12_3570 or SerAS12_1779 or SerAS12_3151.
- H2O + crotonoyl-CoA(4-) <-> (S)-3-hydroxybutanoyl-CoA(4-) in the intracellular. (S)-3-Hydroxybutanoyl-CoA hydro-lyase (EC 4.2.1.-, 4.2.1.116, 4.2.1.17, 4.2.1.55), encoded by SerAS12_0217 or SerAS12_1775 or SerAS12_3149 or SerAS12_3570 or MetaCyc_GH4I_1830_MONOMER or MetaCyc_GH4I_3216_MONOMER or MetaCyc_GH4I_3871_MONOMER or MetaCyc_GH4I_4942_MONOMER.
- (R)-3-hydroxybutanoyl-CoA(4-) <-> (S)-3-hydroxybutanoyl-CoA(4-) in the intracellular. (S)-3-Hydroxybutanoyl-CoA 3-epimerase (EC 5.1.2.3), encoded by SerAS12_0217 or SerAS12_3570 or MetaCyc_GH4I_223_MONOMER or MetaCyc_GH4I_3645_MONOMER.
- 2 H(+) + NADH(2-) + succinate(2-) <-> 4-oxobutanoate + H2O + NAD(+) in the intracellular. Succinate-semialdehyde:NAD+ oxidoreductase (EC 1.2.1.16, 1.2.1.24), encoded by SerAS12_1332 or SerAS12_2546 or SerAS12_4414 or MetaCyc_GH4I_2611_MONOMER or MetaCyc_GH4I_3236_MONOMER or MetaCyc_GH4I_4510_MONOMER.
- H(+) + NADH(2-) + (R)-acetoin <-> (R,R)-butane-2,3-diol + NAD(+) in the intracellular. (R,R)-Butane-2,3-diol:NAD+ oxidoreductase (EC 1.1.1.4), encoded by SerAS12_3300 or MetaCyc_GH4I_3267_MONOMER.
- H(+) + NADH(2-) + butane-2,3-dione <-> (R)-acetoin + NAD(+) in the intracellular. (R)-Acetoin:NAD+ oxidoreductase (EC 1.1.1.303, 1.1.1.4, 1.1.1.5), encoded by SerAS12_3300.
- H(+) + 2-acetyllactate <-> CO(2) + (R)-acetoin in the intracellular. 2-Acetolactate carboxy-lyase (EC 4.1.1.5), encoded by SerAS12_3627 or MetaCyc_GH4I_3709_MONOMER.
- H(+) + 2 pyruvate <-> CO(2) + 2-acetyllactate in the intracellular. pyruvate:pyruvate acetaldehydetransferase (decarboxylating) (EC 2.2.1.6, 4.1.3.18), encoded by SerAS12_0667 or SerAS12_0668 or SerAS12_0682 or SerAS12_0683 or SerAS12_3492 or SerAS12_3626 or SerAS12_4163 or SerAS12_4853 or SerAS12_4854 or MetaCyc_GH4I_4956_MONOMER or MetaCyc_GH4I_698_MONOMER or MetaCyc_GH4I_712_MONOMER or MetaCyc_GH4I_713_MONOMER or MetaCyc_GH4I_3567_MONOMER or MetaCyc_GH4I_3708_MONOMER or MetaCyc_GH4I_4257_MONOMER or MetaCyc_GH4I_4855_MONOMER or MetaCyc_GH4I_4957_MONOMER.
- H(+) + CO(2) + reduced ferredoxin + acetyl-CoA(4-) <-> CoA + oxidized ferredoxin + pyruvate in the intracellular. pyruvate:ferredoxin 2-oxidoreductase (CoA-acetylating) (EC 1.2.7.-, 1.2.7.1), encoded by SerAS12_1673 or SerAS12_2418 or SerAS12_2419 or SerAS12_3301 or SerAS12_3302 or SerAS12_3303 or SerAS12_3304 or SerAS12_4213 or SerAS12_4214 or SerAS12_4215 or SerAS12_4872 or SerAS12_2600.
- CoA + pyruvate <-> acetyl-CoA(4-) + formate in the intracellular. Acetyl-CoA:formate C-acetyltransferase (EC 1.97.1.4, 2.3.1.54), encoded by SerAS12_1673 or SerAS12_2418 or SerAS12_2419 or SerAS12_3301 or SerAS12_3302 or SerAS12_3303 or SerAS12_3304 or SerAS12_4213 or SerAS12_4214 or SerAS12_4215 or SerAS12_4872 or MetaCyc_GH4I_1726_MONOMER.
- 4-oxobutanoate + L-alanine zwitterion <-> 4-aminobutanoate + pyruvate in the intracellular. 4-aminobutyrate transaminase (pyruvate dependent) (EC 2.6.1.-, 2.6.1.96), encoded by SerAS12_4415.
- 4-oxobutanoate + L-glutamate <-> 4-aminobutanoate + 2-oxoglutarate in the intracellular. 4-aminobutanoate:2-oxoglutarate aminotransferase (EC 2.6.1.19), encoded by SerAS12_4415 or MetaCyc_GH4I_4511_MONOMER.
- H(+) + NADH(2-) + crotonoyl-CoA(4-) <-> butanoyl-CoA + NAD(+) in the intracellular. Butanoyl-CoA:(acceptor) 2,3-oxidoreductase (EC 1.3.1.44, 1.3.8.1, 1.3.99.2), encoded by SerAS12_0874.
- H(+) + butanoyl-CoA + NADPH <-> butanal + CoA + NADP(+) in the intracellular. butanal:NADP+ oxidoreductase (CoA-acylating) (EC 1.2.1.10, 1.2.1.57), encoded by MetaCyc_GH4I_2800_MONOMER.
- (R)-3-hydroxybutanoate + NAD(+) <-> H(+) + NADH(2-) + acetoacetate in the intracellular. (R)-3-Hydroxybutanoate:NAD+ oxidoreductase (EC 1.1.1.30), encoded by MetaCyc_GH4I_601_MONOMER.
- succinate(2-) + Ubiquinone <-> Ubiquinol + fumarate(2-) in the intracellular. Succinate:ubiquinone oxidoreductase (EC 1.3.5.1), encoded by SerAS12_0355 or SerAS12_0356 or SerAS12_0357 or SerAS12_0358 or SerAS12_1235 or SerAS12_1236 or SerAS12_1237 or SerAS12_1238.
- fumarate(2-) <-> maleate(2-) in the intracellular. Maleate cis-trans-isomerase (EC 5.2.1.1), encoded by SerAS12_2266.

Genes: SerAS12_0874, SerAS12_0217, SerAS12_3570, SerAS12_1779, SerAS12_3151, SerAS12_1775, SerAS12_3149, MetaCyc_GH4I_1830_MONOMER, MetaCyc_GH4I_3216_MONOMER, MetaCyc_GH4I_3871_MONOMER, MetaCyc_GH4I_4942_MONOMER, MetaCyc_GH4I_223_MONOMER, MetaCyc_GH4I_3645_MONOMER, SerAS12_1332, SerAS12_2546, SerAS12_4414, MetaCyc_GH4I_2611_MONOMER, MetaCyc_GH4I_3236_MONOMER, MetaCyc_GH4I_4510_MONOMER, MetaCyc_GH4I_1385_MONOMER, SerAS12_4415, MetaCyc_GH4I_4511_MONOMER, SerAS12_0667, SerAS12_0668, SerAS12_0682, SerAS12_0683, SerAS12_3492, SerAS12_3626, SerAS12_4163, SerAS12_4853, SerAS12_4854, MetaCyc_GH4I_4956_MONOMER, MetaCyc_GH4I_698_MONOMER, MetaCyc_GH4I_712_MONOMER, MetaCyc_GH4I_713_MONOMER, MetaCyc_GH4I_3567_MONOMER, MetaCyc_GH4I_3708_MONOMER, MetaCyc_GH4I_4257_MONOMER, MetaCyc_GH4I_4855_MONOMER, MetaCyc_GH4I_4957_MONOMER, SerAS12_1673, SerAS12_2418, SerAS12_2419, SerAS12_3301, SerAS12_3302, SerAS12_3303, SerAS12_3304, SerAS12_4213, SerAS12_4214, SerAS12_4215, SerAS12_4872, MetaCyc_GH4I_1726_MONOMER, SerAS12_2735, SerAS12_2266, SerAS12_3627, MetaCyc_GH4I_3709_MONOMER, SerAS12_3300, MetaCyc_GH4I_3267_MONOMER, SerAS12_2600, SerAS12_0355, SerAS12_0356, SerAS12_0357, SerAS12_0358, SerAS12_1235, SerAS12_1236, SerAS12_1237, SerAS12_1238, MetaCyc_GH4I_601_MONOMER, MetaCyc_GH4I_4457_MONOMER, MetaCyc_GH4I_2800_MONOMER